Protoporphyrin-IX biosynthesis in Acidovorax temperans

Class: Porphyrin-containing compound metabolism. Proteins placed by automatic annotation (unreviewed entries).

Sub-pathway: 5-aminolevulinate from L-glutamyl-tRNA(Glu)
Step 1 of 2: glutamyl-tRNA reductase (EC 1.2.1.70). Genes: hemA (RP29_14925, A0A0D7K5L1)
  (S)-4-amino-5-oxopentanoate + tRNA(Glu) + NADP(+) = L-glutamyl-tRNA(Glu) + NADPH + H(+) [RHEA:12344]
Step 2 of 2: glutamate-1-semialdehyde 2,1-aminomutase (EC 5.4.3.8). Genes: hemL (RP29_12220, A0A0D7K8G2)
  (S)-4-amino-5-oxopentanoate = 5-aminolevulinate [RHEA:14265]

Sub-pathway: coproporphyrinogen-III from 5-aminolevulinate
Step 1 of 4: porphobilinogen synthase (EC 4.2.1.24). Genes: RP29_02205 (A0A0D7KDK1)
  2 5-aminolevulinate = porphobilinogen + 2 H2O + H(+) [RHEA:24064]
Step 2 of 4: hydroxymethylbilane synthase (EC 2.5.1.61). Genes: hemC (RP29_10670, A0A0D7K941)
  4 porphobilinogen + H2O = hydroxymethylbilane + 4 NH4(+) [RHEA:13185]
Step 3 of 4: uroporphyrinogen-III synthase (EC 4.2.1.75). Genes: RP29_10665 (A0A0D7K806)
  hydroxymethylbilane = uroporphyrinogen III + H2O [RHEA:18965]
Step 4 of 4: uroporphyrinogen decarboxylase (EC 4.1.1.37). Genes: hemE (RP29_09550, A0A0D7K8P1)
  uroporphyrinogen III + 4 H(+) = coproporphyrinogen III + 4 CO2 [RHEA:19865]

Sub-pathway: protoporphyrinogen-IX from coproporphyrinogen-III (AdoMet route)
Step 1 of 1: coproporphyrinogen dehydrogenase (EC 1.3.98.3). Genes: RP29_11700 (A0A0D7K7M1)
  coproporphyrinogen III + 2 S-adenosyl-L-methionine = protoporphyrinogen IX + 2 5'-deoxyadenosine + 2 L-methionine + 2 CO2 [RHEA:15425]

Sub-pathway: protoporphyrinogen-IX from coproporphyrinogen-III (O2 route)
Step 1 of 1: coproporphyrinogen oxidase (EC 1.3.3.3). Genes: hemF (RP29_00725, A0A0D7KER8)
  coproporphyrinogen III + O2 + 2 H(+) = protoporphyrinogen IX + 2 CO2 + 2 H2O [RHEA:18257]

Sub-pathway: protoporphyrin-IX from protoporphyrinogen-IX
Step 1 of 1. Genes: RP29_08880 (A0A0D7KAB4)
  protoporphyrinogen IX + 3 A = protoporphyrin IX + 3 AH2 [RHEA:62000]
